A KEGG organism pathway
Organism: Bifidobacterium canis SY61
Genes are placed on KEGG's reference pathway by orthology. The organism may not use every step.
Only part of this genome's gene assignments is listed here.

Reactions
2-Oxobutanoate <=> Propanoyl-CoA. 2-Oxobutanoate + CoA <=> Propanoyl-CoA + Formate (R06987, EC 2.3.1.54). Catalysed by formate C-acetyltransferase: pflB (BCSY61_15320).
Succinate <=> Succinyl-CoA. ATP + Succinate + CoA <=> ADP + Orthophosphate + Succinyl-CoA (R00405, EC 6.2.1.5). Catalysed by succinyl-CoA synthetase alpha subunit: sucD (BCSY61_00790); succinyl-CoA synthetase beta subunit: sucC (BCSY61_00780).
Propane-1,2-diol <=> (S)-Lactaldehyde. Propane-1,2-diol + NAD+ <=> (S)-Lactaldehyde + NADH + H+ (R02257, EC 1.1.1.77). Catalysed by lactaldehyde reductase: fucO (BCSY61_16660).

This pathway is Propanoate metabolism - Bifidobacterium canis SY61.
KEGG pathway bfca00640
Class: Metabolism > Carbohydrate metabolism
